Target: ZNF316
Organism: Homo sapiens
Evidence: text mining, prediction, high-throughput screens or automatic expansion of pathway diagrams; not curated as such by hand
Identifier: A6NFI3
Protein name: Zinc finger protein 316

Text-mined or predicted regulation:
1. Transcription factors without a cited paper, each regulates transcription of ZNF316: BACH1 [ReMap, DoRothEA confidence D]; MITF [PAZAR, DoRothEA confidence D]

Intercellular roles and location: intracellular